Pathway: Insect hormone biosynthesis - Camponotus floridanus (Florida carpenter ant)
KEGG pathway cfo00981
Organism: Camponotus floridanus (Florida carpenter ant) (Eukaryotes > Animals > Insects > Hymenoptera)
The steps and any description are KEGG's general ones. This genome's genes are matched to them by orthology.
Class: Metabolism > Metabolism of terpenoids and polyketides

[Juvenile hormone biosynthesis, insects, farnesyl-PP => juvenile hormone III (module M01047, complete in this genome)]
1) trans,trans-Farnesyl diphosphate => (2E,6E)-Farnesol. trans,trans-Farnesyl diphosphate + 2 H2O <=> (2E,6E)-Farnesol + 2 Orthophosphate (R08144, EC 3.1.3.-). Catalysed by farnesyl diphosphate phosphatase: 105257377.
2) (2E,6E)-Farnesol => 2-trans,6-trans-Farnesal. (2E,6E)-Farnesol + NADP+ <=> 2-trans,6-trans-Farnesal + NADPH + H+ (R03264, EC 1.1.1.216). Catalysed by NADP+-dependent farnesol dehydrogenase: 105249644, 105254709.
3) 2-trans,6-trans-Farnesal => Farnesoic acid. 2-trans,6-trans-Farnesal + NAD+ + H2O <=> Farnesoic acid + NADH + H+ (R08146, EC 1.2.1.3). Catalysed by aldehyde dehydrogenase (NAD+): Aldh (105251959), 105252397.
4) Farnesoic acid => Methyl farnesoate. Farnesoic acid + S-Adenosyl-L-methionine <=> Methyl farnesoate + S-Adenosyl-L-homocysteine (R08147, EC 2.1.1.325). Catalysed by juvenile hormone-III synthase: 105248281, 105248540, 105248541, 105251055, 105251599, jhamt (105255785), 112638413, 112639560, 112639561, 112639562, 112639563.
5) Methyl farnesoate => Juvenile hormone III. Methyl farnesoate + [Reduced NADPH---hemoprotein reductase] + Oxygen <=> Juvenile hormone III + [Oxidized NADPH---hemoprotein reductase] + H2O (R08148, EC 1.14.14.127). Catalysed by methyl farnesoate epoxidase / farnesoate epoxidase: 105250281, 105252412.
6) From the product of step 3: Farnesoic acid => Juvenile hormone III acid. Farnesoic acid + [Reduced NADPH---hemoprotein reductase] + Oxygen <=> Juvenile hormone III acid + [Oxidized NADPH---hemoprotein reductase] + H2O (R10925, EC 1.14.14.128). Catalysed by methyl farnesoate epoxidase / farnesoate epoxidase: 105250281, 105252412.
7) Juvenile hormone III acid => Juvenile hormone III. Juvenile hormone III acid + S-Adenosyl-L-methionine <=> Juvenile hormone III + S-Adenosyl-L-homocysteine (R08151, EC 2.1.1.325). Catalysed by juvenile hormone-III synthase: 105248281, 105248540, 105248541, 105251055, 105251599, jhamt, 112638413, 112639560, 112639561, 112639562, 112639563.

[Molting hormone biosynthesis, insects, 2,22,25-trideoxyecdysone => ecdysone => 20-hydroxyecdysone (module M01013, complete in this genome)]
1) 2,22,25-Trideoxyecdysone <=> 2,22-Dideoxyecdysone (R08133, EC 1.14.-.-). Catalysed by ecdysteroid 25-hydroxylase: phtm (105249758).
2) 2,22-Dideoxyecdysone => 2-Deoxyecdysone. 2,22-Dideoxyecdysone + Oxygen + 2 Reduced adrenal ferredoxin + 2 H+ <=> 2-Deoxyecdysone + 2 Oxidized adrenal ferredoxin + H2O (R08134, EC 1.14.15.44). Catalysed by 3-dehydro-2,22-dideoxyecdysone 22-hydroxylase: dib (105255491).
3) 2-Deoxyecdysone <=> Ecdysone (R08135, EC 1.14.-.-). Catalysed by ecdysteroid 2-hydroxylase: sad (105257915).
4) Ecdysone => 20-Hydroxyecdysone. Ecdysone + Reduced acceptor + Oxygen <=> 20-Hydroxyecdysone + Acceptor + H2O (R02374, EC 1.14.99.22). Catalysed by ecdysone 20-monooxygenase: shd (105250706).

[Further reactions]
- Juvenile hormone III => Juvenile hormone III acid. Juvenile hormone III + H2O <=> Juvenile hormone III acid + Methanol (R08149, EC 3.1.1.59). Catalysed by juvenile-hormone esterase: 105253145.
- Juvenile hormone III acid => (10S)-Juvenile hormone III acid diol. Juvenile hormone III acid + H2O <=> (10S)-Juvenile hormone III acid diol (R08152). Catalysed by juvenile hormone epoxide hydrolase: 105248012, 105259139.
- Juvenile hormone III => (10S)-Juvenile hormone III diol. Juvenile hormone III + H2O <=> (10S)-Juvenile hormone III diol (R08153). Catalysed by juvenile hormone epoxide hydrolase: 105248012, 105259139.
- (10S)-Juvenile hormone III diol => (10S)-Juvenile hormone III acid diol. (10S)-Juvenile hormone III diol + H2O <=> (10S)-Juvenile hormone III acid diol + Methanol (R08150, EC 3.1.1.59). Catalysed by juvenile-hormone esterase: 105253145.
- 20-Hydroxyecdysone <=> 20,26-Dihydroxyecdysone (R08143, EC 1.14.-.-). Catalysed by 26-hydroxylase: Cyp18a1 (105249751).
- Cholesterol => 7-Dehydrocholesterol. Cholesterol + Oxygen + NADH + H+ <=> 7-Dehydrocholesterol + NAD+ + 2 H2O (R11007, EC 1.14.19.21). Catalysed by cholesterol 7-desaturase: nvd (105251516).
- 7-Dehydrocholesterol <=> 14alpha-Hydroxy-5beta-cholest-7-ene-3,6-dione (R08132). Catalysed by cytochrome P450 family 307 subfamily A: 105251131.
- 14alpha-Hydroxy-5beta-cholest-7-ene-3,6-dione <=> 2,22-Dideoxy-3-dehydroecdysone (R08136, EC 1.14.-.-). Catalysed by ecdysteroid 25-hydroxylase: phtm.
- 2,22-Dideoxy-3-dehydroecdysone => 3-Dehydro-2-deoxyecdysone. 2,22-Dideoxy-3-dehydroecdysone + Oxygen + 2 Reduced adrenal ferredoxin + 2 H+ <=> 3-Dehydro-2-deoxyecdysone + 2 Oxidized adrenal ferredoxin + H2O (R08138, EC 1.14.15.44). Catalysed by 3-dehydro-2,22-dideoxyecdysone 22-hydroxylase: dib.
- 3-Dehydro-2-deoxyecdysone <=> 3-Dehydroecdysone (R08139, EC 1.14.-.-). Catalysed by ecdysteroid 2-hydroxylase: sad.
- Cholesterol => 7-Dehydrocholesterol. Cholesterol + Oxygen + NADPH + H+ <=> 7-Dehydrocholesterol + NADP+ + 2 H2O (R11008, EC 1.14.19.21). Catalysed by cholesterol 7-desaturase: nvd.

[Modules complete in this genome]
- Molting hormone biosynthesis, insects, 2,22,25-trideoxyecdysone => ecdysone => 20-hydroxyecdysone (M01013)
- Juvenile hormone biosynthesis, insects, farnesyl-PP => juvenile hormone III (M01047)
